Glycerophospholipid metabolism in Streptococcus acidominimus

Class: Membrane lipid metabolism. Proteins placed by automatic annotation (unreviewed entries).

Member: glycerol-3-phosphate dehydrogenase [NAD(P)(+)] (EC 1.1.1.94); glycerol-3-phosphate dehydrogenase (NAD(+)) (EC 1.1.1.8). Genes: gpsA (BU200_09170, A0A1Q8EBC4)
  sn-glycerol 3-phosphate + NAD(+) = dihydroxyacetone phosphate + NADH + H(+) [RHEA:11092]
  sn-glycerol 3-phosphate + NADP(+) = dihydroxyacetone phosphate + NADPH + H(+) [RHEA:11096]
